Monobactam biosynthesis - Campylobacter upsaliensis
KEGG pathway cux00261
Organism: Campylobacter upsaliensis (Prokaryotes > Bacteria > Campylobacterota > Campylobacter)
Projected from a reference pathway through KEGG orthologs, so not all of it need apply to this organism.
Class: Metabolism > Biosynthesis of other secondary metabolites

Monobactams are beta-lactam antibiotics containing a monocyclic beta-lactam nucleus, which is structurally different from penicillin and cephalosporin core structures with another fused ring. This diagram shows biosynthesis of nocardicin A, a naturally occurring monobactam, via the pentapeptide formed by condensation of L-4-hydroxyphenylglycine (L-pHPG), L-arginine and L-serine. Other naturally occurring monobactams are also shown but the biosynthetic pathway is not yet fully characterized. Sulfazecin and other 3-aminomonobactamic acid derivatives are derived from serine or threonine, and tabtoxinine-beta-lactam is a phytotoxin. Aztreonam, a synthetic monobactam originally isolated as SQ 26,180 from Chromobacterium violaceum, is the first clinically used monobactam.

## Reactions
* L-Aspartate => 4-Phospho-L-aspartate. ATP + L-Aspartate <=> ADP + 4-Phospho-L-aspartate (R00480, EC 2.7.2.4). Catalysed by aspartate kinase: lysC (CUP3940_0580).
* Sulfate => Adenylyl sulfate. ATP + Sulfate <=> Diphosphate + Adenylyl sulfate (R00529, EC 2.7.7.4). Catalysed by sulfate adenylyltransferase: sat (CUP3940_0316).
* Pyruvate + L-Aspartate 4-semialdehyde => (2S,4S)-4-Hydroxy-2,3,4,5-tetrahydrodipicolinate. L-Aspartate 4-semialdehyde + Pyruvate <=> (2S,4S)-4-Hydroxy-2,3,4,5-tetrahydrodipicolinate + H2O (R10147, EC 4.3.3.7). Catalysed by 4-hydroxy-tetrahydrodipicolinate synthase: dapA (CUP3940_1163).
* (2S,4S)-4-Hydroxy-2,3,4,5-tetrahydrodipicolinate => 2,3,4,5-Tetrahydrodipicolinate. 2,3,4,5-Tetrahydrodipicolinate + NAD+ + H2O <=> (2S,4S)-4-Hydroxy-2,3,4,5-tetrahydrodipicolinate + NADH + H+ (R04198, EC 1.17.1.8). Catalysed by 4-hydroxy-tetrahydrodipicolinate reductase: dapB (CUP3940_1421).
* (2S,4S)-4-Hydroxy-2,3,4,5-tetrahydrodipicolinate => 2,3,4,5-Tetrahydrodipicolinate. 2,3,4,5-Tetrahydrodipicolinate + NADP+ + H2O <=> (2S,4S)-4-Hydroxy-2,3,4,5-tetrahydrodipicolinate + NADPH + H+ (R04199, EC 1.17.1.8). Catalysed by 4-hydroxy-tetrahydrodipicolinate reductase: dapB.

## Other genes on the map
* asd (CUP3940_0476): aspartate-semialdehyde dehydrogenase [K00133; EC 1.2.1.11]

## Compounds on the reference map, across all species
S-Adenosyl-L-methionine; Pyruvate; L-Aspartate; Sulfate; L-Arginine; L-Serine; L-Tyrosine; L-Threonine; Adenylyl sulfate; L-Aspartate 4-semialdehyde; Isonocardicin A; 3-(4-Hydroxyphenyl)pyruvate; Nocardicin E; Nocardicin A; 4-Phospho-L-aspartate; (S)-4-Hydroxymandelate; 4-Hydroxyphenylglyoxylate; 2,3,4,5-Tetrahydrodipicolinate; N-Acetyl-L-2-amino-6-oxopimelate; L-4-Hydroxyphenylglycine; SQ 26180; Nocardicin C; Isonocardicin C; Nocardicin G; (2S,4S)-4-Hydroxy-2,3,4,5-tetrahydrodipicolinate; C20911; C20912; C20913; C20914; C20915; C20916; Tabtoxin; Tabtoxinine-beta-lactam; Isotabtoxin; Tabtoxinine-delta-lactam; N1-Acetyl-tabtoxinine-beta-lactam; Sulfazecin; MM 42842; 3alpha-Hydroxy-3-aminoacylmonobactamic acid

## Related pathways
* Alanine, aspartate and glutamate metabolism; Glycine, serine and threonine metabolism; Lysine biosynthesis; Phenylalanine, tyrosine and tryptophan biosynthesis
